Fatty acids biosynthesis in Ruficoccus ZRK36

Genome GCF_019603315.1 (Verrucomicrobiota); 11 of 15 orthologous groups present.

- AccA, Acetyl-CoA carboxylase alpha subunit (COG0825; EC 6.4.1.2): K0V07_RS05880 (WP_220623610.1, 321 aa)
- AccB, Biotin carboxyl carrier protein (COG0511): K0V07_RS04840 (WP_220623410.1, 152 aa)
- AccD, Acetyl-CoA carboxylase beta subunit (COG0777; EC 6.4.1.2): K0V07_RS06380 (WP_220623707.1, 283 aa)
- FabD, Malonyl CoA-acyl carrier protein transacylase (COG0331; EC 2.3.1.39): K0V07_RS12685 (WP_220621760.1, 303 aa)
- FabH, 3-oxoacyl-[acyl-carrier-protein] synthase III (COG0332; EC 2.3.1.41;EC 2.3.1.180): K0V07_RS01675 (WP_220622795.1, 358 aa), K0V07_RS03170 (WP_220623086.1, 1128 aa), K0V07_RS12825 (WP_220621787.1, 345 aa), K0V07_RS14905 (WP_220622183.1, 332 aa)
- FabG, 3-oxoacyl-[acyl-carrier-protein] reductase (COG1028; EC 1.1.1.100): K0V07_RS00775 (WP_220622628.1, 248 aa), K0V07_RS01685 (WP_220622797.1, 245 aa), K0V07_RS04750 (WP_220623392.1, 262 aa), K0V07_RS06155 (WP_220623662.1, 293 aa), K0V07_RS07050 (WP_220623832.1, 258 aa), K0V07_RS08510 (WP_220620970.1, 259 aa), K0V07_RS11975 (WP_220621627.1, 250 aa), K0V07_RS12100 (WP_220621650.1, 256 aa), K0V07_RS12130 (WP_220621656.1, 243 aa), K0V07_RS12965 (WP_220621813.1, 268 aa), K0V07_RS14625 (WP_220622129.1, 255 aa), K0V07_RS15280 (WP_220622255.1, 247 aa)
- FabA, 3-hydroxymyristoyl/3-hydroxydecanoyl-[acyl carrier protein] dehydratase (COG0764; EC 4.2.1.59): K0V07_RS00480 (WP_220622573.1, 442 aa), K0V07_RS02990 (WP_220623053.1, 155 aa), K0V07_RS12075 (WP_220621646.1, 186 aa), K0V07_RS12835 (WP_220621789.1, 146 aa)
- FabI, Enoyl-[acyl-carrier-protein] reductase (COG0623; EC 1.3.1.9): K0V07_RS12830 (WP_220621788.1, 267 aa)
- FabB, 3-oxoacyl-[acyl-carrier-protein] synthase (COG0304; EC 2.3.1.41): K0V07_RS00765 (WP_220622626.1, 417 aa), K0V07_RS00840 (WP_220622639.1, 414 aa), K0V07_RS01900 (WP_220622838.1, 368 aa), K0V07_RS02985 (WP_220623052.1, 416 aa), K0V07_RS12070 (WP_255568192.1, 420 aa)
- CaiD, Enoyl-CoA hydratase/carnithine racemase (COG1024; EC 4.2.1.17;EC 4.2.1.149): K0V07_RS03930 (WP_220623235.1, 259 aa)
- AcpP, Acyl carrier protein (COG0236): K0V07_RS00770 (WP_220622627.1, 85 aa), K0V07_RS00845 (WP_220622640.1, 85 aa), K0V07_RS01665 (WP_220622793.1, 74 aa), K0V07_RS01690 (WP_220622798.1, 76 aa), K0V07_RS01905 (WP_220622839.1, 88 aa), K0V07_RS02995 (WP_220623054.1, 123 aa)
Not found in this genome: AccC (COG0439), PaaJ (COG0183), FadB (COG1250), CaiA (COG1960)
